Aradu.B59SF targets
Arachis duranensis, PlantRegMap

Method: promoter scan with the factor's binding motif, no further support

Genes with the motif in their promoter (1835):
Aradu.01KLL Aradu.03LLA Aradu.04EM8 Aradu.05MVI Aradu.06CED Aradu.06FCV Aradu.07P3B Aradu.07WQA Aradu.085T6 Aradu.08UMR Aradu.097IV Aradu.09SBV Aradu.0A7D1 Aradu.0BA0A Aradu.0C0S7 Aradu.0C55M Aradu.0CM87 Aradu.0D2PX Aradu.0K464 Aradu.0L2MP Aradu.0M8MM Aradu.0NY83 Aradu.0P18M Aradu.0P9WS Aradu.0Q3CR
Aradu.0Q5NS Aradu.0Q8WY Aradu.0R2MC Aradu.0RW41 Aradu.0S3VU Aradu.0S8DA Aradu.0TC46 Aradu.0TE6L Aradu.0U2CS Aradu.0WA6T Aradu.0XA87 Aradu.0YB19 Aradu.1011L Aradu.108ZP Aradu.117LS Aradu.1195M Aradu.11BY4 Aradu.11IDU Aradu.11KC6 Aradu.12EER Aradu.12J5W Aradu.12KEC Aradu.13AVK Aradu.13ZJE Aradu.141NL
Aradu.145AN Aradu.14DW0 Aradu.14NX3 Aradu.151MH Aradu.15QQT Aradu.15X2A Aradu.15YNA Aradu.1659P Aradu.16UB8 Aradu.16Z19 Aradu.17B05 Aradu.17JE2 Aradu.17ZWJ Aradu.186T6 Aradu.18BLS Aradu.194H8 Aradu.19A28 Aradu.19D9J Aradu.19HN8 Aradu.19YSM Aradu.1A9HL Aradu.1AC2T Aradu.1AZ9I Aradu.1D15U Aradu.1E08A
Aradu.1E4K3 Aradu.1G12B Aradu.1H6YX Aradu.1HZ1E Aradu.1J44L Aradu.1J8DV Aradu.1KE2A Aradu.1LM0G Aradu.1MC5F Aradu.1QD6E Aradu.1QK4F Aradu.1S9EW Aradu.1T2VN Aradu.1T8AF Aradu.1UD93 Aradu.1V9UL Aradu.1W5FD Aradu.1WD61 Aradu.1XR4F Aradu.1Y13Q Aradu.1Z30Z Aradu.207FM Aradu.209HM Aradu.20C0X Aradu.20HBB
Aradu.20IWY Aradu.214XN Aradu.220F8 Aradu.22DVL Aradu.22UQS Aradu.242PQ Aradu.24DGD Aradu.24Y78 Aradu.24YRC Aradu.251WJ Aradu.2613E Aradu.263NP Aradu.268F1 Aradu.26IB4 Aradu.27064 Aradu.27ECU Aradu.28QFX Aradu.28ZLL Aradu.2B7I0 Aradu.2B8XJ Aradu.2C5GF Aradu.2F5XH Aradu.2IG4B Aradu.2J4YI Aradu.2JF9A
Aradu.2K3WL Aradu.2LH1B Aradu.2Q2R1 Aradu.2Q6VD Aradu.2T08R Aradu.2TK6V Aradu.2V46U Aradu.2VA30 Aradu.2WJ8B Aradu.2X47D Aradu.2YA2B Aradu.305W9 Aradu.30FAV Aradu.3219N Aradu.3271S Aradu.32JAB Aradu.32WCY Aradu.33DTZ Aradu.33E6H Aradu.34LZV Aradu.356M1 Aradu.36DKD Aradu.36SKU Aradu.36UIL Aradu.37H02
Aradu.37MW6 Aradu.389JN Aradu.38IT2 Aradu.38ZBE Aradu.3967Z Aradu.39IAR Aradu.39L57 Aradu.39MM6 Aradu.39VY3 Aradu.3A2M2 Aradu.3BV5D Aradu.3C2UU Aradu.3DV9B Aradu.3E623 Aradu.3F84N Aradu.3HN8P Aradu.3J25S Aradu.3K0NI Aradu.3K1BX Aradu.3K2DH Aradu.3MA41 Aradu.3MI4M Aradu.3NF5Z Aradu.3NM3A Aradu.3Q0Q8
Aradu.3QR5Y Aradu.3R7A3 Aradu.3RX0Y Aradu.3S0EJ Aradu.3T31N Aradu.3Y8LK Aradu.3ZV15 Aradu.400E6 Aradu.4077S Aradu.40DSM Aradu.40HAZ Aradu.40KEI Aradu.416ZG Aradu.41JSL Aradu.41QJ6 Aradu.41S2L Aradu.422NY Aradu.424S9 Aradu.42J9L Aradu.42YD4 Aradu.43D7U Aradu.44AJR Aradu.44DR7 Aradu.45CR1 Aradu.45KUH
Aradu.45YRJ Aradu.46ERH Aradu.46FSJ Aradu.4703J Aradu.47A29 Aradu.47KHH Aradu.47ZJ4 Aradu.485JI Aradu.485Q2 Aradu.489Q8 Aradu.48DYG Aradu.48GRH Aradu.48ZIC Aradu.4985V Aradu.49JGA Aradu.4CJ5C Aradu.4D0DY Aradu.4DT8P Aradu.4EP11 Aradu.4F80T Aradu.4FA9C Aradu.4FN4U Aradu.4FW4N Aradu.4GU9T Aradu.4HQ1D
Aradu.4HX8U Aradu.4I70C Aradu.4J11T Aradu.4J4JX Aradu.4K5XY Aradu.4K83G Aradu.4M2H4 Aradu.4M5JV Aradu.4M95U Aradu.4PZ9D Aradu.4Q11R Aradu.4Q3MP Aradu.4R4UF Aradu.4R9K0 Aradu.4S7D8 Aradu.4SA7Z Aradu.4SC3E Aradu.4U54R Aradu.4US62 Aradu.4V3YY Aradu.4VP96 Aradu.4VU7R Aradu.4WC30 Aradu.4YX0Z Aradu.4Z62M
Aradu.50KPC Aradu.50PAE Aradu.50V1Z Aradu.51ELU Aradu.51HWI Aradu.51L6N Aradu.51M0L Aradu.51RWV Aradu.51VSF Aradu.523JD Aradu.52T97 Aradu.5347Z Aradu.53A4D Aradu.53YGT Aradu.53YQX Aradu.54C9X Aradu.54JGZ Aradu.5521Q Aradu.55HMA Aradu.569KN Aradu.56BT2 Aradu.56GAP Aradu.56J5B Aradu.56K2N Aradu.56ZVJ
Aradu.576P8 Aradu.57AI4 Aradu.57J9Q Aradu.57Z42 Aradu.585ZN Aradu.58BVX Aradu.58D1A Aradu.5926B Aradu.59CIU Aradu.59MTH Aradu.59R2H Aradu.5B30R Aradu.5B90X Aradu.5C8VM Aradu.5D1Z0 Aradu.5D42D Aradu.5DW75 Aradu.5F3BP Aradu.5FE5C Aradu.5G5Y2 Aradu.5GR9V Aradu.5I3AZ Aradu.5K4CA Aradu.5LP4K Aradu.5M48C
Aradu.5NS8M Aradu.5NX6V Aradu.5QT85 Aradu.5R05U Aradu.5R3CV Aradu.5R9LY Aradu.5RY52 Aradu.5S6SR Aradu.5S87X Aradu.5SX98 Aradu.5TS49 Aradu.5UB5J Aradu.5V20C Aradu.5VS0D Aradu.5W5MS Aradu.5WK97 Aradu.5Y4LG Aradu.5YD67 Aradu.5ZS23 Aradu.60MXL Aradu.60TXP Aradu.62I6K Aradu.62SCV Aradu.62T99 Aradu.62VMC
Aradu.6308V Aradu.639LQ Aradu.63EET Aradu.63FUW Aradu.63P7M Aradu.63Q7N Aradu.63QHE Aradu.63TDV Aradu.647P3 Aradu.6486X Aradu.64V8N Aradu.64XUQ Aradu.650M8 Aradu.650T4 Aradu.65CR5 Aradu.65JG9 Aradu.65Q25 Aradu.65QW9 Aradu.67N8I Aradu.67PUF Aradu.67R3Z Aradu.67UXU Aradu.68TD6 Aradu.6963G Aradu.6A34H
Aradu.6A5G6 Aradu.6CW61 Aradu.6DK48 Aradu.6E0QJ Aradu.6FW8M Aradu.6G7BA Aradu.6HS1W Aradu.6L3MV Aradu.6L9TM Aradu.6M14N Aradu.6M72C Aradu.6N79J Aradu.6NR6S Aradu.6PG2V Aradu.6PU2S Aradu.6Q40C Aradu.6R675 Aradu.6S0WZ Aradu.6SC3J Aradu.6SE41 Aradu.6T4IB Aradu.6T94Y Aradu.6TH01 Aradu.6U5Z6 Aradu.6V6LL
Aradu.6VU9I Aradu.6W9YP Aradu.6WI58 Aradu.6X273 Aradu.6X6VZ Aradu.706U5 Aradu.70H43 Aradu.70V4M Aradu.71C1P Aradu.71KHE Aradu.71N0Y Aradu.72701 Aradu.7278B Aradu.73EZ4 Aradu.73L3W Aradu.747H9 Aradu.74HRM Aradu.755IM Aradu.7609V Aradu.760J2 Aradu.766P6 Aradu.768A8 Aradu.76HI2 Aradu.76WTQ Aradu.772YU
Aradu.774C9 Aradu.77CWS Aradu.77FCS Aradu.77RZJ Aradu.77XDI Aradu.78JKA Aradu.78P56 Aradu.79L6D Aradu.79YD1 Aradu.7A6EX Aradu.7AP79 Aradu.7C8N3 Aradu.7E060 Aradu.7H2NF Aradu.7J2XB Aradu.7K2S3 Aradu.7KE47 Aradu.7L00V Aradu.7L2S4 Aradu.7LI9G Aradu.7LZ09 Aradu.7MS90 Aradu.7P55W Aradu.7QB99 Aradu.7SC2J
Aradu.7TJ0A Aradu.7U09Y Aradu.7VN3M Aradu.7W2Z9 Aradu.7W8ZG Aradu.7WF2V Aradu.7YD8P Aradu.805L3 Aradu.809HD Aradu.80TC2 Aradu.80W6E Aradu.81PSX Aradu.822M0 Aradu.82I2X Aradu.82T1B Aradu.82UBR Aradu.83M22 Aradu.83SLC Aradu.84H5S Aradu.84WMC Aradu.857YF Aradu.85E8I Aradu.85INT Aradu.86DUH Aradu.86EG6
Aradu.86HKR Aradu.87U6U Aradu.87VSM Aradu.88K4F Aradu.88UIT Aradu.88Z6K Aradu.89NJH Aradu.8B2P0 Aradu.8C7UR Aradu.8C9S8 Aradu.8CI8A Aradu.8DN5K Aradu.8E15S Aradu.8E61R Aradu.8FT8Z Aradu.8FY2N Aradu.8G40J Aradu.8G4YR Aradu.8G81K Aradu.8G9XJ Aradu.8GE4T Aradu.8J8HS Aradu.8KH6E Aradu.8LR0G Aradu.8M4QQ
Aradu.8MI71 Aradu.8P1ND Aradu.8PY3G Aradu.8S8VQ Aradu.8T892 Aradu.8U64A Aradu.8WJ4P Aradu.8X20T Aradu.8XK1K Aradu.8Y3LK Aradu.90EPU Aradu.90GSC Aradu.90YCV Aradu.91V4X Aradu.92WMB Aradu.93LY6 Aradu.94FCR Aradu.94Q69 Aradu.94XUM Aradu.955D1 Aradu.957RR Aradu.95B31 Aradu.95F2Q Aradu.95I5L Aradu.95XPJ
Aradu.963L7 Aradu.97C3D Aradu.97NB9 Aradu.97ZWY Aradu.98S60 Aradu.98ZQR Aradu.9954A Aradu.999EQ Aradu.99HZU Aradu.99QYP Aradu.9AB3B Aradu.9AZ4F Aradu.9AZ87 Aradu.9B4VR Aradu.9B91T Aradu.9CU19 Aradu.9DJ84 Aradu.9F750 Aradu.9GN4P Aradu.9I74V Aradu.9I80K Aradu.9IE16 Aradu.9L9XR Aradu.9MQ2E Aradu.9NE6Q
Aradu.9NU69 Aradu.9NX2L Aradu.9Q93X Aradu.9QI8Z Aradu.9QT6G Aradu.9RE3F Aradu.9RJ5C Aradu.9UW5A Aradu.9WS8L Aradu.9Y3ZB Aradu.9Y9CU Aradu.9Z7XR Aradu.A1GM4 Aradu.A1YT5 Aradu.A1Z9G Aradu.A205B Aradu.A2F1I Aradu.A3TJA Aradu.A4U07 Aradu.A53F0 Aradu.A5MHD Aradu.A5Z1R Aradu.A6ETC Aradu.A6IZK Aradu.A7Z3W
Aradu.A8MFY Aradu.A8Y1L Aradu.A9G2W Aradu.A9RK3 Aradu.AAT7R Aradu.AB0SU Aradu.AB724 Aradu.ABF0E Aradu.AH3PJ Aradu.AHR49 Aradu.AI3MM Aradu.AJ0ZM Aradu.AJ40W Aradu.AK2NN Aradu.AKM4K Aradu.AL16R Aradu.AL80D Aradu.ALL9T Aradu.AM0CF Aradu.APR5V Aradu.AQ6XM Aradu.AQJ16 Aradu.AQT4I Aradu.AR3UR Aradu.AR6IT
Aradu.AT974 Aradu.ATN6S Aradu.AU4EM Aradu.AUK8M Aradu.AXP6X Aradu.AY60Y Aradu.B0E28 Aradu.B0ECA Aradu.B0J50 Aradu.B1AAP Aradu.B1CQK Aradu.B1FJV Aradu.B1PDV Aradu.B1W2E Aradu.B2N8Q Aradu.B2Z42 Aradu.B32PE Aradu.B37AA Aradu.B37KY Aradu.B3C9X Aradu.B3LUK Aradu.B3NM0 Aradu.B4JX3 Aradu.B4PGB Aradu.B4WYP
Aradu.B4YLF Aradu.B59YJ Aradu.B5MSE Aradu.B5Y6I Aradu.B60Y7 Aradu.B69KT Aradu.B6CZV Aradu.B6UYK Aradu.B7233 Aradu.B74MT Aradu.B811D Aradu.B92XB Aradu.B9E9A Aradu.B9JN3 Aradu.B9U3D Aradu.BA701 Aradu.BB20Y Aradu.BE7PX Aradu.BF56P Aradu.BGB3Z Aradu.BGJ4E Aradu.BGT1C Aradu.BH13B Aradu.BIZ41 Aradu.BIZ8F
Aradu.BJE69 Aradu.BJP29 Aradu.BL1AX Aradu.BLA9Y Aradu.BM69P Aradu.BN64U Aradu.BP38Y Aradu.BQ1IT Aradu.BQ2JR Aradu.BQX95 Aradu.BR6GR Aradu.BSK5U Aradu.BTB7U Aradu.BU38Q Aradu.BV4I8 Aradu.BW1JL Aradu.BWC86 Aradu.BX447 Aradu.BX9V6 Aradu.BX9ZA Aradu.BY2UH Aradu.BY9UZ Aradu.BZ1Y7 Aradu.BZ3QW Aradu.BZ54T
Aradu.BZ5S5 Aradu.BZH82 Aradu.BZJ11 Aradu.C1QBJ Aradu.C2N0T Aradu.C2STD Aradu.C3FIF Aradu.C3YH5 Aradu.C4479 Aradu.C4ADH Aradu.C5E00 Aradu.C5LP6 Aradu.C5WCI Aradu.C6EHZ Aradu.C6GSG Aradu.C6MXA Aradu.C6S8Z Aradu.C6WK8 Aradu.C70QL Aradu.C7BQ6 Aradu.C7JM0 Aradu.C7NWK Aradu.C826W Aradu.C8QG6 Aradu.CCH3U
Aradu.CD3QG Aradu.CE5SH Aradu.CGA52 Aradu.CHP30 Aradu.CI289 Aradu.CJ510 Aradu.CK0W6 Aradu.CKG3H Aradu.CKV49 Aradu.CL77J Aradu.CQ0KB Aradu.CS9YX Aradu.CUM2K Aradu.CUQ4Q Aradu.CUU39 Aradu.CV1R5 Aradu.CV6TX Aradu.CWT7S Aradu.CZ2HT Aradu.CZ5TY Aradu.D0FQ6 Aradu.D0J64 Aradu.D0LFL Aradu.D130L Aradu.D1MQ2
Aradu.D1WS1 Aradu.D28ER Aradu.D29A8 Aradu.D2I4Y Aradu.D3RA8 Aradu.D44AD Aradu.D4AL4 Aradu.D4FDN Aradu.D53YG Aradu.D5XTL Aradu.D5YEH Aradu.D6G1G Aradu.D6W9N Aradu.D7CPW Aradu.D7MSN Aradu.D7Y0Z Aradu.D8TZD Aradu.D97YJ Aradu.D98VJ Aradu.D9L3J Aradu.D9QX6 Aradu.DA9QJ Aradu.DB459 Aradu.DB6JJ Aradu.DC308
Aradu.DC71T Aradu.DEW5V Aradu.DF397 Aradu.DG3NU Aradu.DG88E Aradu.DII8L Aradu.DJ22Q Aradu.DJI9U Aradu.DLG8U Aradu.DLR8J Aradu.DM0HD Aradu.DME5I Aradu.DMM4F Aradu.DMV9T Aradu.DRS3C Aradu.DRU3R Aradu.DRU4H Aradu.DUB0K Aradu.DUM67 Aradu.DW557 Aradu.DWN71 Aradu.DYF52 Aradu.DYL9E Aradu.DZ823 Aradu.E01K7
Aradu.E0FLD Aradu.E2BY6 Aradu.E3YCV Aradu.E3ZED Aradu.E4M28 Aradu.E5LC7 Aradu.E6676 Aradu.E6XUP Aradu.E70U7 Aradu.E73C7 Aradu.E74C2 Aradu.E7RLV Aradu.E7WPS Aradu.E8T0I Aradu.E8TID Aradu.E8VD0 Aradu.E90WK Aradu.E9218 Aradu.E977D Aradu.E9CUA Aradu.ECK51 Aradu.ECS2U Aradu.ED9IS Aradu.EDM0A Aradu.EE5WU
Aradu.EF3G2 Aradu.EG8KW Aradu.EH7GR Aradu.EH8JN Aradu.EI7Y8 Aradu.EJI7H Aradu.EK3UU Aradu.EKK5E Aradu.EKY2M Aradu.EL2Y2 Aradu.EN99W Aradu.ENR50 Aradu.ER1L4 Aradu.ES4A3 Aradu.EV591 Aradu.EV6XS Aradu.EWP9T Aradu.EX5H6 Aradu.EY119 Aradu.EY4MD Aradu.F25XP Aradu.F2BXY Aradu.F2ILP Aradu.F2M9G Aradu.F3GSA
Aradu.F3LY6 Aradu.F3U6X Aradu.F40D1 Aradu.F4DAN Aradu.F4WHX Aradu.F5RVI Aradu.F7L1J Aradu.F801K Aradu.F8E8Y Aradu.F8PBT Aradu.F8VUJ Aradu.FA32V Aradu.FA6T7 Aradu.FA8DG Aradu.FBS3S Aradu.FC1L9 Aradu.FE7ND Aradu.FER0N Aradu.FFA13 Aradu.FHK39 Aradu.FHM7W Aradu.FI6NA Aradu.FIB58 Aradu.FIU9K Aradu.FJ731
Aradu.FL37E Aradu.FLH92 Aradu.FLL7U Aradu.FN4CD Aradu.FS7LG Aradu.FS9AD Aradu.FSK6G Aradu.FT2HX Aradu.FU6A6 Aradu.FUZ99 Aradu.FV6YV Aradu.FVM6E Aradu.FW7GL Aradu.FX2IC Aradu.FX37I Aradu.FX5WG Aradu.FY7RL Aradu.FZ0BJ Aradu.G00RX Aradu.G04HZ Aradu.G0BMM Aradu.G0CUS Aradu.G0GIL Aradu.G0GR3 Aradu.G0P4Z
Aradu.G0S92 Aradu.G0V23 Aradu.G0YXP Aradu.G0Z82 Aradu.G1LZN Aradu.G1NHG Aradu.G1PKU Aradu.G1SYE Aradu.G1VUC Aradu.G29LA Aradu.G2LLR Aradu.G2NMN Aradu.G2QPX Aradu.G2YNI Aradu.G32CD Aradu.G3S98 Aradu.G3TTV Aradu.G4CPD Aradu.G4IIT Aradu.G5E45 Aradu.G5IDI Aradu.G5LST Aradu.G5NTR Aradu.G5WLZ Aradu.G6IAK
Aradu.G6T4R Aradu.G7065 Aradu.G73UV Aradu.G7CLL Aradu.G7JI6 Aradu.G7N4X Aradu.G7YEW Aradu.G8KED Aradu.G8P6Y Aradu.G97XD Aradu.G9K9R Aradu.G9T63 Aradu.G9TPP Aradu.GA2LG Aradu.GA8EC Aradu.GA95S Aradu.GB73Y Aradu.GC1UL Aradu.GE9NM Aradu.GEP9F Aradu.GF2Y3 Aradu.GFJ3S Aradu.GKD84 Aradu.GL73Z Aradu.GLU13
Aradu.GM7SL Aradu.GMN2P Aradu.GMP85 Aradu.GMX41 Aradu.GNT8N Aradu.GP0UW Aradu.GPR4H Aradu.GQ059 Aradu.GQ3RE Aradu.GT6LC Aradu.GTH1W Aradu.GU9VX Aradu.GVF2D Aradu.GWM5E Aradu.GY90Y Aradu.H0A5F Aradu.H1BIK Aradu.H1QS5 Aradu.H1ZYW Aradu.H2G5C Aradu.H2NM6 Aradu.H3LPD Aradu.H3RB7 Aradu.H3ZZK Aradu.H44CN
Aradu.H49WY Aradu.H4H2K Aradu.H5IFQ Aradu.H61HJ Aradu.H66HD Aradu.H6MJA Aradu.H6PQK Aradu.H6U2A Aradu.H7LRA Aradu.H81SM Aradu.H8ENI Aradu.H976G Aradu.H9U8I Aradu.HA8T0 Aradu.HAW8C Aradu.HBT8X Aradu.HC4GG Aradu.HCU9P Aradu.HD2AV Aradu.HE8WY Aradu.HI12Q Aradu.HIJ7L Aradu.HJ6LT Aradu.HN39D Aradu.HP9IR
Aradu.HPM23 Aradu.HQ3MZ Aradu.HQF0H Aradu.HS6A6 Aradu.HU0DB Aradu.HU8UH Aradu.HUS6A Aradu.HUV25 Aradu.HUX3X Aradu.HW5DL Aradu.HWI6N Aradu.HX1N5 Aradu.HY9UB Aradu.HYP1B Aradu.HZ3ZI Aradu.HZ8MX Aradu.HZN1J Aradu.I01VW Aradu.I0353 Aradu.I0KNH Aradu.I0SBH Aradu.I0WQG Aradu.I1NE5 Aradu.I3T4E Aradu.I3ZY4
Aradu.I42ZN Aradu.I471F Aradu.I4P64 Aradu.I5G33 Aradu.I5YJE Aradu.I6169 Aradu.I68VQ Aradu.I6WW3 Aradu.I7HHV Aradu.I7YFB Aradu.I82H4 Aradu.I8GUK Aradu.I8R5I Aradu.I9F9G Aradu.I9X8G Aradu.IA6VW Aradu.IC2R8 Aradu.IC8A9 Aradu.IDJ29 Aradu.IM1JQ Aradu.IM5C6 Aradu.IP2GS Aradu.IQ23P Aradu.IQ5U2 Aradu.IQ81A
Aradu.ITI9K Aradu.ITV20 Aradu.IU9FM Aradu.IV00F Aradu.IWT7W Aradu.J0ZDG Aradu.J11NJ Aradu.J19J0 Aradu.J1BZ9 Aradu.J1D71 Aradu.J29NK Aradu.J2TTS Aradu.J2VLX Aradu.J32MK Aradu.J35Q9 Aradu.J364A Aradu.J3ZHY Aradu.J486B Aradu.J4Q0D Aradu.J4TNX Aradu.J4VP7 Aradu.J54Y9 Aradu.J5980 Aradu.J59GH Aradu.J6AA0
Aradu.J6EFZ Aradu.J6EMT Aradu.J6I78 Aradu.J6ZTL Aradu.J84T4 Aradu.J93DN Aradu.J94LY Aradu.J9KV2 Aradu.JAF9B Aradu.JAV3X Aradu.JB7EA Aradu.JEF8K Aradu.JEK7P Aradu.JF3WA Aradu.JG252 Aradu.JG7J4 Aradu.JG94E Aradu.JGE04 Aradu.JHS4N Aradu.JKX0H Aradu.JP0ZJ Aradu.JP5P4 Aradu.JPL38 Aradu.JPV84 Aradu.JQ5JF
Aradu.JR9IZ Aradu.JRF9J Aradu.JRV5C Aradu.JSU3S Aradu.JT96L Aradu.JU2B9 Aradu.JUH3U Aradu.JUP4F Aradu.JV10F Aradu.JW08T Aradu.K04P6 Aradu.K0D8U Aradu.K0T6Z Aradu.K0VLN Aradu.K1J7U Aradu.K2UJH Aradu.K3Z8Y Aradu.K59WK Aradu.K5HNP Aradu.K5WF1 Aradu.K61EB Aradu.K6PB3 Aradu.K6WU9 Aradu.K703H Aradu.K70TE
Aradu.K7JNV Aradu.K7LHY Aradu.K8K3S Aradu.K9UV7 Aradu.KA15S Aradu.KA3HG Aradu.KCW1H Aradu.KD0RV Aradu.KDI7Z Aradu.KDK03 Aradu.KEL3F Aradu.KG7S1 Aradu.KH0NV Aradu.KI6HM Aradu.KK1H3 Aradu.KK2ZP Aradu.KKS6I Aradu.KM1P1 Aradu.KP1RG Aradu.KR8FT Aradu.KRZ23 Aradu.KUT09 Aradu.KW8L6 Aradu.KW9UI Aradu.KWG28
Aradu.KX0SA Aradu.KX36B Aradu.KY87Q Aradu.KYI0J Aradu.KYQ8M Aradu.L0JU3 Aradu.L1474 Aradu.L2TEA Aradu.L2XII Aradu.L2ZIJ Aradu.L37KG Aradu.L3GA1 Aradu.L3L53 Aradu.L3X7G Aradu.L47AJ Aradu.L4H61 Aradu.L4JJ8 Aradu.L4PMY Aradu.L4V0R Aradu.L50NE Aradu.L5DUG Aradu.L5LGV Aradu.L5NBY Aradu.L5UNP Aradu.L5XNZ
Aradu.L61P7 Aradu.L6TZ6 Aradu.L7I1A Aradu.L7SYD Aradu.L7TUE Aradu.L7ZWM Aradu.L85B4 Aradu.L8ANM Aradu.L8DIR Aradu.L8GV9 Aradu.L9NA7 Aradu.LCC7T Aradu.LEU9V Aradu.LF4SZ Aradu.LF5V6 Aradu.LG2CP Aradu.LG4RX Aradu.LJ1EB Aradu.LLR91 Aradu.LM0V3 Aradu.LMV8M Aradu.LNK8S Aradu.LNV6X Aradu.LQK8F Aradu.LS3H9
Aradu.LT3G0 Aradu.LT7FD Aradu.LTN41 Aradu.LV0CH Aradu.LX7AK Aradu.LXV9A Aradu.LYQ7W Aradu.LZA9P Aradu.M0DC4 Aradu.M0J4F Aradu.M0QV5 Aradu.M0R8N Aradu.M0XAT Aradu.M1KTG Aradu.M1N9L Aradu.M1UMH Aradu.M1W95 Aradu.M2HKZ Aradu.M2J5Y Aradu.M2S5L Aradu.M3E53 Aradu.M3N91 Aradu.M3QT7 Aradu.M4LWP Aradu.M4TPQ
Aradu.M4V5T Aradu.M5317 Aradu.M594W Aradu.M5AZ6 Aradu.M5YJC Aradu.M6GVM Aradu.M6HNJ Aradu.M6P3Z Aradu.M7BX0 Aradu.M7K9G Aradu.M7YN6 Aradu.M8NJX Aradu.M999T Aradu.MBR92 Aradu.MCK4G Aradu.ME6XP Aradu.MFG61 Aradu.MFS39 Aradu.MG0LA Aradu.MH05A Aradu.MHM9J Aradu.MI0MX Aradu.MJ4G9 Aradu.MJ83N Aradu.MJ872
Aradu.MJB83 Aradu.MK33V Aradu.ML8C8 Aradu.MLK76 Aradu.MLY6C Aradu.MMZ7F Aradu.MN6H5 Aradu.MPF17 Aradu.MRB3K Aradu.MSF78 Aradu.MU261 Aradu.MV02I Aradu.MV2TG Aradu.MVB1D Aradu.MVI8C Aradu.MVM7E Aradu.MX7X2 Aradu.MX8SD Aradu.MYE6U Aradu.MYH00 Aradu.MYV5A Aradu.MZ8KS Aradu.MZH1V Aradu.N0BLW Aradu.N0GRH
Aradu.N19GT Aradu.N1KEX Aradu.N1NLT Aradu.N27YB Aradu.N2FR7 Aradu.N2X1B Aradu.N38H4 Aradu.N3SPH Aradu.N3XYC Aradu.N3ZII Aradu.N42W4 Aradu.N44D1 Aradu.N51Z3 Aradu.N69PB Aradu.N6BEB Aradu.N6L0W Aradu.N6QQR Aradu.N7JT2 Aradu.N7L1J Aradu.N7PTR Aradu.N80MH Aradu.N8ADY Aradu.N8LEP Aradu.N93TG Aradu.N9DXP
Aradu.N9PLD Aradu.NB73M Aradu.NBD3L Aradu.ND96S Aradu.NDR67 Aradu.NE65Q Aradu.NE9UM Aradu.NEU1C Aradu.NF6WC Aradu.NFH0D Aradu.NGG06 Aradu.NH6FA Aradu.NHM67 Aradu.NI98G Aradu.NJ4G4 Aradu.NL7A8 Aradu.NMH7B Aradu.NMQ1N Aradu.NP5V1 Aradu.NP7SY Aradu.NQ6VL Aradu.NQI68 Aradu.NR7PT Aradu.NS10G Aradu.NT74V
Aradu.NUY4D Aradu.NW2I5 Aradu.NW704 Aradu.NW834 Aradu.NW89D Aradu.NXS8X Aradu.NY0ZP Aradu.NY455 Aradu.NY77B Aradu.NYS45 Aradu.NZ6DX Aradu.P0174 Aradu.P07CC Aradu.P0P34 Aradu.P0TWG Aradu.P2F0H Aradu.P3EPK Aradu.P3M3K Aradu.P3SFW Aradu.P3XDF Aradu.P535S Aradu.P58HN Aradu.P5UZE Aradu.P6DZZ Aradu.P6JWD
Aradu.P6XBQ Aradu.P73FJ Aradu.P74D5 Aradu.P7GHY Aradu.P8B53 Aradu.P8SU9 Aradu.P9DZZ Aradu.P9XN0 Aradu.PC7SZ Aradu.PCS7Q Aradu.PDT1H Aradu.PE226 Aradu.PF1K2 Aradu.PFN0Q Aradu.PH2Y8 Aradu.PH3JT Aradu.PJ77P Aradu.PJP5I Aradu.PL8JZ Aradu.PLQ90 Aradu.PN4BX Aradu.PQ13Y Aradu.PRD5G Aradu.PRJ6R Aradu.PSR3T
Aradu.PT4YY Aradu.PU1U8 Aradu.PUN0Z Aradu.PWJ0Y Aradu.PX793 Aradu.PX8EF Aradu.PY0W5 Aradu.PYK17 Aradu.PZ2UH Aradu.Q04UM Aradu.Q0IU3 Aradu.Q0YIY Aradu.Q1IQ8 Aradu.Q29MI Aradu.Q350M Aradu.Q397H Aradu.Q3CZF Aradu.Q4ZK7 Aradu.Q5HYL Aradu.Q5XDE Aradu.Q6Q1U Aradu.Q6WYU Aradu.Q6XWI Aradu.Q75S4 Aradu.Q7H6J
Aradu.Q85V2 Aradu.Q896F Aradu.Q8D4R Aradu.Q8N4A Aradu.Q932B Aradu.Q95MC Aradu.Q9EG1 Aradu.QA920 Aradu.QBK5E Aradu.QBP3Q Aradu.QED65 Aradu.QH2VI Aradu.QI7QB Aradu.QIU8Z Aradu.QJV7F Aradu.QK72G Aradu.QL5QA Aradu.QM5NP Aradu.QM719 Aradu.QPZ5M Aradu.QR7J5 Aradu.QT3H3 Aradu.QU3G9 Aradu.QU86G Aradu.QW806
Aradu.QWS13 Aradu.QX8KD Aradu.QYW2G Aradu.QZ6DW Aradu.R23DU Aradu.R24S8 Aradu.R2NVX Aradu.R3IRQ Aradu.R3QFW Aradu.R3RH0 Aradu.R3US5 Aradu.R48QQ Aradu.R4JGP Aradu.R4PPG Aradu.R4V03 Aradu.R5BK2 Aradu.R5ETG Aradu.R65GQ Aradu.R70YZ Aradu.R8CQU Aradu.R8I1W Aradu.R8LYK Aradu.R8WJY Aradu.R8WWM Aradu.R9PSM
Aradu.R9T1V Aradu.RA6RP Aradu.RAN2T Aradu.RAR5J Aradu.RBQ3X Aradu.RG8A7 Aradu.RG8LQ Aradu.RJL7N Aradu.RKH9D Aradu.RL2B3 Aradu.RM3VN Aradu.RP61F Aradu.RPN4J Aradu.RQH3E Aradu.RQJ12 Aradu.RQQ11 Aradu.RRZ1P Aradu.RS0GS Aradu.RT36V Aradu.RUP8Q Aradu.RVP3T Aradu.RW5KN Aradu.RX5BN Aradu.RY6G1 Aradu.RZ1DG
Aradu.S09PD Aradu.S0IYK Aradu.S1CBE Aradu.S1FS5 Aradu.S1UVT Aradu.S1Z3N Aradu.S2IZB Aradu.S38BN Aradu.S4CJ2 Aradu.S4DU9 Aradu.S4IQW Aradu.S6F46 Aradu.S79YJ Aradu.S7MPS Aradu.S7TZT Aradu.S8BZ9 Aradu.S8EBU Aradu.S8FCD Aradu.S8SSM Aradu.S8UGC Aradu.S8ZM5 Aradu.S9P8W Aradu.S9RF3 Aradu.S9TNP Aradu.SA5PM
Aradu.SBS1U Aradu.SDL7M Aradu.SE501 Aradu.SEV4G Aradu.SF8G0 Aradu.SG4XA Aradu.SI0S1 Aradu.SI222 Aradu.SJ2KY Aradu.SJ8I0 Aradu.SJ9ZG Aradu.SK7C1 Aradu.SK8YF Aradu.SKG3G Aradu.SPY20 Aradu.SR2IB Aradu.SR7CN Aradu.SR8AZ Aradu.SS4KQ Aradu.SS5XF Aradu.SS90F Aradu.SSE5D Aradu.SSN7P Aradu.ST3KE Aradu.ST3ZN
Aradu.SX4F9 Aradu.SY0M5 Aradu.SY1JY Aradu.SY7UM Aradu.SYG8A Aradu.SYI1K Aradu.SZ97W Aradu.SZL9Z Aradu.T081A Aradu.T0GAI Aradu.T0YTZ Aradu.T1NFP Aradu.T2XKQ Aradu.T37LZ Aradu.T3VDH Aradu.T4XZ8 Aradu.T4YKC Aradu.T602V Aradu.T6HF1 Aradu.T6TJ5 Aradu.T7IHW Aradu.T81UV Aradu.T83RP Aradu.T8ME7 Aradu.T9JQ9
Aradu.T9UJ8 Aradu.TA7RE Aradu.TB51Z Aradu.TC3PK Aradu.TD814 Aradu.TF8I2 Aradu.TG0NZ Aradu.TH0MN Aradu.THA4X Aradu.TL4BN Aradu.TL9DT Aradu.TMD8A Aradu.TMM2A Aradu.TNC7B Aradu.TP0P3 Aradu.TST6W Aradu.TTS0W Aradu.TVV1L Aradu.TW31N Aradu.TWB8D Aradu.TWL7A Aradu.TXN9A Aradu.U01Y5 Aradu.U0HC6 Aradu.U0IN9
Aradu.U0T6A Aradu.U14K2 Aradu.U16MC Aradu.U1I3J Aradu.U1K7E Aradu.U1QIQ Aradu.U1XFT Aradu.U2CNG Aradu.U30JE Aradu.U31WK Aradu.U33U7 Aradu.U39XE Aradu.U3ACN Aradu.U3XLT Aradu.U4NZY Aradu.U5UM6 Aradu.U68KB Aradu.U6EGF Aradu.U6XQS Aradu.U74A8 Aradu.U7GH1 Aradu.U7IHD Aradu.U80Z7 Aradu.U876F Aradu.U8NM7
Aradu.U8S54 Aradu.U9UPW Aradu.UA8VA Aradu.UAH84 Aradu.UAQ2R Aradu.UB3Y0 Aradu.UBQ92 Aradu.UCP5H Aradu.UD5Y2 Aradu.UDE9J Aradu.UE7BN Aradu.UEG36 Aradu.UEM9N Aradu.UF7QH Aradu.UFI9S Aradu.UGD4H Aradu.UGD71 Aradu.UH51L Aradu.UI2V7 Aradu.UI4ND Aradu.UI9VM Aradu.UJ1ZX Aradu.UL3GV Aradu.UL8F2 Aradu.UL8XP
Aradu.UNJ6K Aradu.UQ1Y1 Aradu.UR4Y0 Aradu.URV45 Aradu.US9YK Aradu.UTN5Z Aradu.UX37F Aradu.UX7L3 Aradu.UYR4V Aradu.UZ1LE Aradu.V1JTR Aradu.V1K3Q Aradu.V1SFU Aradu.V21TB Aradu.V2N56 Aradu.V2RP9 Aradu.V2X4P Aradu.V39VX Aradu.V3BPK Aradu.V3BQ8 Aradu.V4R6L Aradu.V5K3W Aradu.V5VA4 Aradu.V5XVE Aradu.V63RJ
Aradu.V6VEV Aradu.V7CSH Aradu.V7D4Y Aradu.V7M4B Aradu.V8CG2 Aradu.V8KPM Aradu.V8TYV Aradu.V9CTD Aradu.VA5MB Aradu.VC7KJ Aradu.VC87A Aradu.VFQ48 Aradu.VG2Z7 Aradu.VH19Q Aradu.VH5JB Aradu.VI57J Aradu.VI6U8 Aradu.VIE1Z Aradu.VL23N Aradu.VL57L Aradu.VM51K Aradu.VP3GV Aradu.VQU6F Aradu.VS3UG Aradu.VSR7R
Aradu.VW3S7 Aradu.VX1FR Aradu.VXF2R Aradu.VXJ11 Aradu.VXM30 Aradu.VY9WF Aradu.VZN92 Aradu.W0GZN Aradu.W0WNS Aradu.W2CZL Aradu.W2S5W Aradu.W3H15 Aradu.W46GZ Aradu.W4DDQ Aradu.W4RCD Aradu.W4RTP Aradu.W5D1Q Aradu.W5PK0 Aradu.W6JZF Aradu.W7CVG Aradu.W7HND Aradu.W7HY5 Aradu.W7M5M Aradu.W7N3G Aradu.W80F3
Aradu.W9ER9 Aradu.W9NWV Aradu.W9V2Q Aradu.W9VU7 Aradu.W9XJY Aradu.WA0M6 Aradu.WA2S7 Aradu.WAR3T Aradu.WB6IN Aradu.WC6IW Aradu.WCT8F Aradu.WDP7Q Aradu.WE8JU Aradu.WG1M9 Aradu.WG5L5 Aradu.WHI55 Aradu.WKT9S Aradu.WL7ND Aradu.WLU86 Aradu.WM2AE Aradu.WM3XW Aradu.WNI7M Aradu.WNV5J Aradu.WP27J Aradu.WP44P
Aradu.WS35U Aradu.WTS4M Aradu.WU217 Aradu.WU54J Aradu.WXX95 Aradu.WXZ0F Aradu.WZ8W6 Aradu.X0HV2 Aradu.X1CZK Aradu.X1GHH Aradu.X2LCY Aradu.X2RLR Aradu.X2Y57 Aradu.X3GYY Aradu.X3HVV Aradu.X40UJ Aradu.X48YR Aradu.X5JF5 Aradu.X5YW7 Aradu.X6EP2 Aradu.X6F0E Aradu.X6L2W Aradu.X6P8N Aradu.X74QT Aradu.X7M6H
Aradu.X7XG2 Aradu.X7Z8C Aradu.X7ZD5 Aradu.X91JK Aradu.XA7IS Aradu.XAQ21 Aradu.XAQ5U Aradu.XBG2F Aradu.XD7EH Aradu.XDM1U Aradu.XG0CI Aradu.XH0V1 Aradu.XHG9S Aradu.XI0YT Aradu.XJF09 Aradu.XLL4A Aradu.XLP63 Aradu.XLU1Q Aradu.XM2GR Aradu.XNF8L Aradu.XQ5N2 Aradu.XRH18 Aradu.XS55P Aradu.XT27J Aradu.XT4MR
Aradu.XUA1E Aradu.XXC84 Aradu.XYJ0G Aradu.Y0LYZ Aradu.Y12MD Aradu.Y163H Aradu.Y17LG Aradu.Y1RGP Aradu.Y2C15 Aradu.Y3FVS Aradu.Y4AIA Aradu.Y4NA5 Aradu.Y4SI2 Aradu.Y4TGL Aradu.Y4VR1 Aradu.Y5E4B Aradu.Y5HX4 Aradu.Y5NIC Aradu.Y65RC Aradu.Y7IQR Aradu.Y7NUP Aradu.Y7VD8 Aradu.Y8KYC Aradu.Y8MGE Aradu.Y8MST
Aradu.Y95BM Aradu.Y9X2Y Aradu.YAR4M Aradu.YBE0E Aradu.YC338 Aradu.YC4E1 Aradu.YCI2Q Aradu.YDF00 Aradu.YEB9X Aradu.YEH2E Aradu.YF1F6 Aradu.YI73Y Aradu.YI98A Aradu.YM3GU Aradu.YQ061 Aradu.YQZ31 Aradu.YR4CG Aradu.YSU0C Aradu.YT8VJ Aradu.YU4F3 Aradu.YUA91 Aradu.YV0Y1 Aradu.YV5U9 Aradu.YV75B Aradu.YWN27
Aradu.YX3TI Aradu.YXJ1Q Aradu.YXS2M Aradu.YY8VE Aradu.YZ2KU Aradu.YZ683 Aradu.Z0IH7 Aradu.Z0JID Aradu.Z0S2T Aradu.Z0Z8T Aradu.Z2TU4 Aradu.Z2U93 Aradu.Z3QBD Aradu.Z3V4L Aradu.Z3WMV Aradu.Z3X7Z Aradu.Z4D1I Aradu.Z4HCL Aradu.Z4M7S Aradu.Z5A2W Aradu.Z5F9U Aradu.Z6BDD Aradu.Z6G1M Aradu.Z6GMH Aradu.Z7F2G
Aradu.Z7XZ9 Aradu.Z97F9 Aradu.Z9MU0 Aradu.Z9NYC Aradu.Z9Y3L Aradu.ZA11V Aradu.ZD9KZ Aradu.ZE58H Aradu.ZFI3F Aradu.ZH83U Aradu.ZI7JF Aradu.ZJ13R Aradu.ZJZ3Y Aradu.ZK8VV Aradu.ZLT39 Aradu.ZN0NU Aradu.ZN6JM Aradu.ZP7JG Aradu.ZPP4Z Aradu.ZPX6J Aradu.ZQ62L Aradu.ZQX8T Aradu.ZRL0U Aradu.ZSF7K Aradu.ZT292
Aradu.ZU6K4 Aradu.ZUU8P Aradu.ZV73M Aradu.ZW043 Aradu.ZW90W Aradu.ZX312 Aradu.ZXE5G Aradu.ZZ215 Aradu.ZZ4YI Aradu.ZZQ9M
